A KEGG organism pathway
Organism: Thermoleophilum album (Prokaryotes > Bacteria > Actinomycetota > Thermoleophilum)
Derived from the reference map by orthology, which does not show that the pathway is active here.

Reaction sequence 1:
1. D-Glucose 1-phosphate => dTDP-glucose. dTTP + D-Glucose 1-phosphate <=> Diphosphate + dTDP-glucose (R02328, EC 2.7.7.24). Catalysed by glucose-1-phosphate thymidylyltransferase: JDY09_09255.
2. dTDP-glucose => dTDP-4-oxo-6-deoxy-D-glucose. dTDP-glucose <=> dTDP-4-oxo-6-deoxy-D-glucose + H2O (R06513, EC 4.2.1.46). Catalysed by dTDP-glucose 4,6-dehydratase: JDY09_06360, rfbB (JDY09_09265).
3. dTDP-4-oxo-6-deoxy-D-glucose <=> dTDP-4-dehydro-beta-L-rhamnose (R06514, EC 5.1.3.13). Catalysed by dTDP-4-dehydrorhamnose 3,5-epimerase: rfbC (JDY09_05450).
4. dTDP-4-dehydro-beta-L-rhamnose => dTDP-L-rhamnose. dTDP-L-rhamnose + NADP+ <=> dTDP-4-dehydro-beta-L-rhamnose + NADPH + H+ (R02777, EC 1.1.1.133). Catalysed by dTDP-4-dehydrorhamnose reductase: rfbD (JDY09_09260).

The pathway described above: Polyketide sugar unit biosynthesis - Thermoleophilum album
KEGG pathway talu00523
Class: Metabolism > Metabolism of terpenoids and polyketides

Modules complete in this genome:
  dTDP-L-Rha biosynthesis, Glc-1P => dTDP-L-Rha (M00793)
